Organism: Betta splendens. Proteins placed by automatic annotation (unreviewed entries).

Member: alkylglycerone-phosphate synthase (EC 2.5.1.26). Genes: agps (A0A6P7LF22)
  a long chain fatty alcohol + a 1-acylglycerone 3-phosphate = a 1-O-alkylglycerone 3-phosphate + a long-chain fatty acid + H(+) [RHEA:36171]

Pathway: ether lipid biosynthesis (glycerolipid metabolism) in Betta splendens.
